DTDP-L-rhamnose biosynthesis in Chryseobacterium lacus

Class: Carbohydrate biosynthesis. Proteins placed by automatic annotation (unreviewed entries).

Member: dTDP-4-dehydrorhamnose 3,5-epimerase (EC 5.1.3.13). Genes: rfbC (DQ356_05940, A0A368MXQ5)
  dTDP-4-dehydro-6-deoxy-alpha-D-glucose = dTDP-4-dehydro-beta-L-rhamnose [RHEA:16969]
Member: dTDP-4-dehydrorhamnose reductase (EC 1.1.1.133). Genes: rfbD (DQ356_03850, A0A368MZG8)
  dTDP-beta-L-rhamnose + NADP(+) = dTDP-4-dehydro-beta-L-rhamnose + NADPH + H(+) [RHEA:21796]
